L-methionine biosynthesis via de novo pathway in Nocardioides perillae

Class: Amino-acid biosynthesis. Proteins placed by automatic annotation (unreviewed entries).

Sub-pathway: L-homoserine from L-aspartate
Step 1 of 3: aspartate kinase (EC 2.7.2.4). Genes: BJ989_000735 (A0A7Y9ULK3)
  L-aspartate + ATP = 4-phospho-L-aspartate + ADP [RHEA:23776]
Step 2 of 3: aspartate-semialdehyde dehydrogenase (EC 1.2.1.11). Genes: asd (BJ989_000736, A0A7Y9UKX4)
  L-aspartate 4-semialdehyde + phosphate + NADP(+) = 4-phospho-L-aspartate + NADPH + H(+) [RHEA:24284]
Step 3 of 3: homoserine dehydrogenase (EC 1.1.1.3). Genes: BJ989_001730 (A0A7Y9RU87)
  L-homoserine + NAD(+) = L-aspartate 4-semialdehyde + NADH + H(+) [RHEA:15757]
  L-homoserine + NADP(+) = L-aspartate 4-semialdehyde + NADPH + H(+) [RHEA:15761]

Sub-pathway: L-methionine from L-homocysteine (MetH route)
Step 1 of 1: methionine synthase (EC 2.1.1.13). Genes: BJ989_002156 (A0A7Y9RSM7)
  (6S)-5-methyl-5,6,7,8-tetrahydrofolate + L-homocysteine = (6S)-5,6,7,8-tetrahydrofolate + L-methionine [RHEA:11172]
